# Protein export - Marinitoga sp. 1137
KEGG pathway marn03060
Organism: Marinitoga sp. 1137 (Prokaryotes > Bacteria > Thermotogota > Marinitoga)
Projected from a reference pathway through KEGG orthologs, so not all of it need apply to this organism.
Only part of this genome's gene assignments is listed here.
Class: Genetic Information Processing > Folding, sorting and degradation

The protein export is the active transport of proteins from the cytoplasm to the exterior of the cell, or to the periplasmic compartment in Gram-negative bacteria. The sec dependent pathway is the general protein export system that transports newly synthesized proteins into or across the cell membrane. The translocation channel is formed from a conserved trimeric membrane protein complex, called the Sec61/SecY complex. The twin-arginine translocation (Tat) pathway is another protein transport system that transports folded proteins in bacteria, archaea, and chloroplasts. Many Tat systems comprise three functionally different membrane proteins, TatA, TatB, and TatC, but TatA and TatE seem to have overlapping functions, with TatA having by far the more important role.

Genes:
* LN42_07530: preprotein translocase subunit SecA [K03070; EC 7.4.2.8]
* LN42_09610: preprotein translocase subunit SecD [K03072]
* LN42_09125: preprotein translocase subunit SecE [K03073]
* LN42_09605: preprotein translocase subunit SecF [K03074]
* LN42_09225: preprotein translocase subunit SecG [K03075]
* LN42_04745: preprotein translocase subunit SecY [K03076]
* LN42_04360: signal peptidase [K03100; EC 3.4.21.89]
* LN42_08725: hypothetical protein [K03101; EC 3.4.23.36]
* LN42_04325: signal recognition particle [K03106; EC 3.6.5.4]
* LN42_09780: fused signal recognition particle receptor [K03110]
* LN42_09615: preprotein translocase subunit YajC [K03210]
* LN42_04490: YidC/Oxa1 family membrane protein insertase [K03217]
